Organism: Weissella koreensis. Proteins placed by automatic annotation (unreviewed entries).

Member: glucose-6-phosphate isomerase (EC 5.3.1.9). Genes: pgi (FY536_05335, A0A7H1MMM7)
  alpha-D-glucose 6-phosphate = beta-D-fructose 6-phosphate [RHEA:11816]
Member: triose-phosphate isomerase (EC 5.3.1.1). Genes: FY536_05470 (A0A7H1MNK1)
  D-glyceraldehyde 3-phosphate = dihydroxyacetone phosphate [RHEA:18585]

Pathway: gluconeogenesis (carbohydrate biosynthesis) in Weissella koreensis.
